One subsystem of AGORA2 Ruminococcus bicirculans 80 3, a genome-scale metabolic model of Ruminococcus bicirculans 80 3, version 2.01: 35 reactions and 25 genes.

reaction | equation | compartment | EC | gene rule | PMID
Adenylate Kinase | AMP + ATP <-> 2 ADP | cytosol | 2.7.4.3 | 1160721.6.peg.1818 | -
ADPribose Diphosphatase | ADPribose + H2O -> AMP + 2 H+ + alpha-D-Ribose 5-phosphate | cytosol | 3.6.1.13 | 1160721.6.peg.1946 | -
Adenylosuccinate Synthase | L-aspartate + GTP + IMP -> N6-(1,2-Dicarboxyethyl)-AMP + GDP + 2 H+ + phosphate | cytosol | 6.3.4.4 | 1160721.6.peg.952 | -
3, 5-Bisphosphate Nucleotidase | H2O + adenosine 3,5-bismonophosphate(4-) -> AMP + phosphate | cytosol | 3.1.3.7, 3.1.3.97 | - | -
ATPcytidine 5-Phosphotransferase | ATP + Cytidine -> ADP + CMP + H+ | cytosol | 2.7.1.213, 2.7.1.48 | 1160721.6.peg.783 | -
cytidine kinase (GTP) | Cytidine + GTP -> CMP + GDP + H+ | cytosol | 2.7.1.213, 2.7.1.48 | 1160721.6.peg.783 | -
ITPcytidine 5-phosphotransferase | Cytidine + ITP(3-) -> CMP + H+ + IDP(3-) | cytosol | 2.7.4.14 | 1160721.6.peg.2134 or 1160721.6.peg.1558 or 1160721.6.peg.1559 or 1160721.6.peg.962 or 1160721.6.peg.1783 | -
Cytidylate Kinase (CMP) | ATP + CMP <-> ADP + CDP | cytosol | 2.7.4.14, 2.7.4.25 | 1160721.6.peg.2134 or 1160721.6.peg.1558 or 1160721.6.peg.1559 or 1160721.6.peg.962 or 1160721.6.peg.1783 | -
Nucleoside-Diphosphate Kinase (ATP:CDP) | ATP + CDP <-> ADP + CTP | cytosol | 2.7.4.6 | - | -
ribonucleoside-triphosphate reductase (CTP) | CTP + Reduced thioredoxin -> dCTP + H2O + Oxidized thioredoxin | cytosol | 1.17.4.2 | 1160721.6.peg.1336 or 1160721.6.peg.1621 or 1160721.6.peg.373 | -
Cytidylate Kinase (dCMP) | ATP + dCMP <-> ADP + dCDP | cytosol | 2.7.4.13, 2.7.4.14, 2.7.4.25 | 1160721.6.peg.2134 or 1160721.6.peg.1558 or 1160721.6.peg.1559 or 1160721.6.peg.962 or 1160721.6.peg.1783 | -
Deoxyguanylate Kinase (dGMP:ATP) | ATP + dGMP <-> ADP + dGDP | cytosol | 2.7.4.12, 2.7.4.13, 2.7.4.8 | 1160721.6.peg.925 | -
Deoxyuridine Phosphorylase | Deoxyuridine + phosphate <-> 2-Deoxy-D-ribose 1-phosphate + uracil | cytosol | 2.4.2.1, 2.4.2.2, 2.4.2.3, 2.4.2.4 | 1160721.6.peg.46 | -
IMP Dehydrogenase | H2O + IMP + NAD+ -> H+ + NADH + Xanthosine 5-phosphate | cytosol | 1.1.1.205 | 1160721.6.peg.2251 or 1160721.6.peg.14 | -
GMP Synthase | ATP + L-glutamine + H2O + Xanthosine 5-phosphate -> AMP + L-glutamate + GMP + 2 H+ + Diphosphate | cytosol | 6.3.5.2 | 1160721.6.peg.1520 or 1160721.6.peg.1905 | -
Guanylate Kinase (GMP:ATP) | ATP + GMP <-> ADP + GDP | cytosol | 2.7.4.8 | 1160721.6.peg.925 | -
guanylate kinase (GMPdATP) | dATP + GMP <-> dADP + GDP | cytosol | 2.7.4.8 | 1160721.6.peg.925 | -
ATP:AMP Phosphotransferase Ec:2.7.4.11 | ATP + dAMP(2-) <-> ADP + dADP | cytosol | 2.7.4.11 | 1160721.6.peg.1818 | -
Nucleoside-Diphosphate Kinase (ATP:GDP) | ATP + GDP <-> ADP + GTP | cytosol | 2.7.4.6 | - | -
Nucleoside-Diphosphate Kinase (ATP:UDP) | ATP + UDP <-> ADP + UTP | cytosol | 2.7.4.6 | - | -
CTP Synthase (NH3) | ATP + Ammonium + UTP -> ADP + CTP + 2 H+ + phosphate | cytosol | 6.3.4.2 | 1160721.6.peg.2159 | -
UTPcytidine 5-phosphotransferase | Cytidine + UTP -> CMP + H+ + UDP | cytosol | 2.7.1.48 | 1160721.6.peg.783 | -
ribonucleoside-triphosphate reductase (UTP) | Reduced thioredoxin + UTP -> dUTP + H2O + Oxidized thioredoxin | cytosol | 1.17.4.2 | 1160721.6.peg.1336 or 1160721.6.peg.1621 or 1160721.6.peg.373 | -
Purine-Nucleoside Phosphorylase (Adenosine) | Adenosine + phosphate <-> Adenine + alpha-D-Ribose 1-phosphate | cytosol | 2.4.2.1 | 1160721.6.peg.46 | -
adenine deaminase | Adenine + H2O + H+ -> Hypoxanthine + Ammonium | cytosol | 3.5.4.2 | 1160721.6.peg.1774 | -
Purine-Nucleoside Phosphorylase (Xanthosine) | phosphate + xanthosine <-> alpha-D-Ribose 1-phosphate + Xanthine | cytosol | 2.4.2.-, 2.4.2.1 | 1160721.6.peg.46 | -
ribonucleoside-triphosphate reductase (ATP) | ATP + Reduced thioredoxin -> dATP + H2O + Oxidized thioredoxin | cytosol | 1.17.4.2 | 1160721.6.peg.1336 or 1160721.6.peg.1621 or 1160721.6.peg.373 | -
ribonucleoside-triphosphate reductase (GTP) | GTP + Reduced thioredoxin -> dGTP + H2O + Oxidized thioredoxin | cytosol | 1.17.4.2 | 1160721.6.peg.1336 or 1160721.6.peg.1621 or 1160721.6.peg.373 | -
Nucleoside triphosphate tripolyhydrolase | dGTP + H2O -> Deoxyguanosine + triphosphate(5-) | cytosol | 3.1.5.1 | 1160721.6.peg.212 or 1160721.6.peg.2099 or 1160721.6.peg.214 | -
adenylate kinase (Inorganic triphosphate) | AMP + triphosphate(5-) <-> ADP + Diphosphate | cytosol | 2.7.4.3 | 1160721.6.peg.1818 | -
Thymidylate Synthase | dUMP + 5,10-Methylenetetrahydrofolate -> 7,8-Dihydrofolate + dTMP | cytosol | 2.1.1.45 | - | -
DTMP Kinase | ATP + dTMP -> ADP + dTDP | cytosol | 2.7.4.12, 2.7.4.13, 2.7.4.9 | 1160721.6.peg.1322 | -
Nucleoside-Diphosphate Kinase (ATP:dTDP) | ATP + dTDP <-> ADP + dTTP | cytosol | 2.7.4.6 | - | -
UMP Kinase | ATP + UMP <-> ADP + UDP | cytosol | 2.7.4.14, 2.7.4.22, 2.7.4.4 | 1160721.6.peg.1995 | -
ATP:dUMP Phosphotransferase | ATP + dUMP <-> ADP + dUDP | cytosol | 3.2.1.18 | 1160721.6.peg.1995 | -

Subsystem: Nucleotide interconversion